# Solute transport > carrier-mediated transport > BART superfamily > AEC family > auxin efflux transporter (PIN)

Organism: Brassica oleracea
Source: MapMan bin assignment (PLAZA 5.0)

Genes assigned to this bin (17):
- BolC2t06680H
- BolC2t07589H
- BolC2t08888H
- BolC2t09165H
- BolC2t11032H
- BolC3t13401H
- BolC3t13957H
- BolC6t38511H
- BolC6t38707H
- BolC6t39562H
- BolC6t39806H
- BolC6t40148H
- BolC7t42597H
- BolC8t49810H
- BolC9t57724H
- BolC9t58895H
- BolC9t59046H

Identifier: 24.2.5.2.1
Parent bin: Solute transport > carrier-mediated transport > BART superfamily > AEC family
